Organism: Cucumis sativus
Source: MapMan bin assignment (MapMan store resource 536)

Genes assigned to this bin (1):
- csav3_1g008000

MapMan bin: Nutrient uptake > nitrogen assimilation > nitrate uptake system > nitrate-CPK-NLP signalling network > regulatory protein kinase (CPK10/30) of nitrate response
Identifier: 25.1.2.4.1
Parent bin: Nutrient uptake > nitrogen assimilation > nitrate uptake system > nitrate-CPK-NLP signalling network
